Amino sugar and nucleotide sugar metabolism - Cupriavidus oxalaticus
KEGG pathway cox00520
Organism: Cupriavidus oxalaticus (Prokaryotes > Bacteria > Betaproteobacteria > Cupriavidus)
The steps and any description are KEGG's general ones. This genome's genes are matched to them by orthology.
Class: Metabolism > Carbohydrate metabolism

UDP-MurNAc biosynthesis, Fru-6P => UDP-MurNAc (module M00995, complete in this genome):
Step 1: D-Fructose 6-phosphate => D-Glucosamine 6-phosphate. L-Glutamine + D-Fructose 6-phosphate <=> L-Glutamate + D-Glucosamine 6-phosphate (R00768, EC 2.6.1.16). Catalysed by glutamine---fructose-6-phosphate transaminase (isomerizing): glmS (E0W60_11885).
Step 2: D-Glucosamine 6-phosphate <=> alpha-D-Glucosamine 1-phosphate. alpha-D-Glucosamine 1-phosphate <=> D-Glucosamine 6-phosphate (R02060, EC 5.4.2.10). Catalysed by phosphoglucosamine mutase: E0W60_21675.
Step 3: alpha-D-Glucosamine 1-phosphate => N-Acetyl-alpha-D-glucosamine 1-phosphate. Acetyl-CoA + alpha-D-Glucosamine 1-phosphate <=> CoA + N-Acetyl-alpha-D-glucosamine 1-phosphate (R05332, EC 2.3.1.157). Catalysed by bifunctional UDP-N-acetylglucosamine pyrophosphorylase / glucosamine-1-phosphate N-acetyltransferase: glmU (E0W60_11880).
Step 4: N-Acetyl-alpha-D-glucosamine 1-phosphate => UDP-N-acetyl-alpha-D-glucosamine. UTP + N-Acetyl-alpha-D-glucosamine 1-phosphate <=> Diphosphate + UDP-N-acetyl-alpha-D-glucosamine (R00416, EC 2.7.7.23). Catalysed by bifunctional UDP-N-acetylglucosamine pyrophosphorylase / glucosamine-1-phosphate N-acetyltransferase: glmU.
Step 5: UDP-N-acetyl-alpha-D-glucosamine => UDP-N-acetyl-3-(1-carboxyvinyl)-D-glucosamine. Phosphoenolpyruvate + UDP-N-acetyl-alpha-D-glucosamine <=> UDP-N-acetyl-3-(1-carboxyvinyl)-D-glucosamine + Orthophosphate (R00660, EC 2.5.1.7). Catalysed by UDP-N-acetylglucosamine 1-carboxyvinyltransferase: murA (E0W60_26250), E0W60_09425.
Step 6: UDP-N-acetyl-3-(1-carboxyvinyl)-D-glucosamine => UDP-N-acetylmuramate. UDP-N-acetylmuramate + NAD+ <=> UDP-N-acetyl-3-(1-carboxyvinyl)-D-glucosamine + NADH + H+ (R03191, EC 1.3.1.98). Catalysed by UDP-N-acetylmuramate dehydrogenase: E0W60_24375. Alternatively: UDP-N-acetylmuramate + NADP+ <=> UDP-N-acetyl-3-(1-carboxyvinyl)-D-glucosamine + NADPH + H+ (R03192, EC 1.3.1.98). Catalysed by UDP-N-acetylmuramate dehydrogenase: E0W60_24375.

UDP-MurNAc biosynthesis, anhMurNAc => UDP-MurNAc (module M00996, complete in this genome):
Step 1: 1,6-Anhydro-N-acetyl-beta-muramate => N-Acetylmuramic acid 6-phosphate. ATP + 1,6-Anhydro-N-acetyl-beta-muramate + H2O <=> ADP + N-Acetylmuramic acid 6-phosphate (R12755, EC 2.7.1.170). Catalysed by anhydro-N-acetylmuramic acid kinase: E0W60_13010.
Step 2: N-Acetylmuramic acid 6-phosphate => N-Acetylmuramate. N-Acetylmuramic acid 6-phosphate + H2O <=> N-Acetylmuramate + Orthophosphate (R11785, EC 3.1.3.105). Catalysed by N-acetyl-D-muramate 6-phosphate phosphatase: gph (E0W60_14430).
Step 3: N-Acetylmuramate => N-Acetylmuramic acid alpha-1-phosphate. N-Acetylmuramate + ATP <=> N-Acetylmuramic acid alpha-1-phosphate + ADP (R11024, EC 2.7.1.221). Catalysed by N-acetylmuramate 1-kinase: E0W60_13120.
Step 4: N-Acetylmuramic acid alpha-1-phosphate => UDP-N-acetylmuramate. N-Acetylmuramic acid alpha-1-phosphate + UTP <=> UDP-N-acetylmuramate + Diphosphate (R11025, EC 2.7.7.99). Catalysed by N-acetyl-alpha-D-muramate 1-phosphate uridylyltransferase: E0W60_13105.

UDP-Glc biosynthesis, Glc => UDP-Glc (module M00549, complete in this genome):
Step 1: alpha-D-Glucose => alpha-D-Glucose 6-phosphate. ATP + alpha-D-Glucose <=> ADP + alpha-D-Glucose 6-phosphate (R01786, EC 2.7.1.2). Catalysed by glucokinase: glk (E0W60_05965).
Step 2: alpha-D-Glucose 6-phosphate <=> D-Glucose 1-phosphate. D-Glucose 1-phosphate <=> alpha-D-Glucose 6-phosphate (R00959, EC 5.4.2.2). Catalysed by phosphomannomutase / phosphoglucomutase: E0W60_23580.
Step 3: D-Glucose 1-phosphate <=> UDP-glucose. UTP + D-Glucose 1-phosphate <=> Diphosphate + UDP-glucose (R00289, EC 2.7.7.9). Catalysed by UTP--glucose-1-phosphate uridylyltransferase: galU (E0W60_18240), galU (E0W60_29860), galU (E0W60_31300), galU (E0W60_23015).

GDP-Man biosynthesis, Fru-6P => GDP-Man (module M01000, complete in this genome):
Step 1: D-Fructose 6-phosphate <=> D-Mannose 6-phosphate. D-Mannose 6-phosphate <=> D-Fructose 6-phosphate (R00772, EC 5.3.1.8). Catalysed by mannose-1-phosphate guanylyltransferase / mannose-6-phosphate isomerase: E0W60_23645.
Step 2: D-Mannose 6-phosphate <=> D-Mannose 1-phosphate (R01818, EC 5.4.2.8). Catalysed by phosphomannomutase / phosphoglucomutase: E0W60_23580.
Step 3: D-Mannose 1-phosphate <=> GDP-mannose. GTP + D-Mannose 1-phosphate <=> Diphosphate + GDP-mannose (R00885, EC 2.7.7.13). Catalysed by mannose-1-phosphate guanylyltransferase / mannose-6-phosphate isomerase: E0W60_23645.

UDP-Xyl/L-Ara biosynthesis, UDP-Glc => UDP-Xyl => UDP-L-Ala (module M00997, partly present):
Step 1: UDP-glucose => UDP-glucuronate. UDP-glucose + H2O + 2 NAD+ <=> UDP-glucuronate + 2 NADH + 2 H+ (R00286, EC 1.1.1.22). Catalysed by UDPglucose 6-dehydrogenase: E0W60_14510.
Step 2: UDP-glucuronate => UDP-D-xylose. UDP-glucuronate <=> UDP-D-xylose + CO2 (R01384, EC 4.1.1.35). Catalysed by UDP-glucuronate decarboxylase: E0W60_13705.
Step 3: UDP-D-xylose <=> UDP-L-arabinose. Reaction R01473. No gene is listed for this step.

Further reactions:
  UDP-glucose <=> UDP-alpha-D-galactose (R00291, EC 5.1.3.2). Catalysed by UDP-glucose 4-epimerase: galE (E0W60_07105), E0W60_34795, galE (E0W60_29755).
  UDP-N-acetyl-alpha-D-glucosamine <=> UDP-N-acetyl-D-mannosamine (R00420, EC 5.1.3.14). Catalysed by UDP-N-acetylglucosamine 2-epimerase (non-hydrolysing): E0W60_19015.
  N-Acetyl-D-glucosamine => N-Acetyl-alpha-D-glucosamine 1-phosphate. N-Acetyl-D-glucosamine + ATP <=> N-Acetyl-alpha-D-glucosamine 1-phosphate + ADP (R08968, EC 2.7.1.162, 2.7.1.-). Catalysed by N-acetylmuramate 1-kinase: E0W60_13120.
  Chitobiose => N-Acetyl-D-glucosamine. Chitobiose + H2O <=> 2 N-Acetyl-D-glucosamine (R00022, EC 3.2.1.52). Catalysed by beta-N-acetylhexosaminidase: nagZ (E0W60_22085).
  alpha-D-Glucose 6-phosphate <=> beta-D-Fructose 6-phosphate (R02740, EC 5.3.1.9). Catalysed by glucose-6-phosphate isomerase: E0W60_17335, E0W60_01685.
  alpha-D-Glucose 6-phosphate <=> D-Fructose 6-phosphate (R13199, EC 5.3.1.9). Catalysed by glucose-6-phosphate isomerase: E0W60_17335, E0W60_01685.
  D-Mannose => D-Mannose 6-phosphate. Protein N(pi)-phospho-L-histidine + D-Mannose <=> Protein histidine + D-Mannose 6-phosphate (R02630, EC 2.7.1.191). Catalysed by mannose PTS system EIIA component: E0W60_12190.
  D-Fructose => D-Fructose 6-phosphate. ATP + D-Fructose <=> ADP + D-Fructose 6-phosphate (R00760, EC 2.7.1.4). Catalysed by fructokinase: E0W60_01690.

Other genes on the map:
  E0W60_06210: nucleotide sugar dehydrogenase [K13015; EC 1.1.1.136]
  E0W60_06205: Gfo/Idh/MocA family oxidoreductase [K13016; EC 1.1.1.335]
  E0W60_06195: DegT/DnrJ/EryC1/StrS family aminotransferase [K13017; EC 2.6.1.98]
  E0W60_06200: N-acetyltransferase [K13018; EC 2.3.1.201]
  E0W60_02130: glycosyltransferase [K10012; EC 2.4.2.53]
  E0W60_02145: 4-deoxy-4-formamido-L-arabinose-phosphoundecaprenol deformylase [K13014; EC 3.5.1.-]
  gmd (E0W60_23620): GDP-mannose 4,6-dehydratase [K01711; EC 4.2.1.47]
  E0W60_23615: NAD-dependent epimerase/dehydratase family protein [K22252; EC 1.1.1.135]
  E0W60_02920: 2Fe-2S iron-sulfur cluster binding domain-containing protein [K00523; EC 1.17.1.1]
  E0W60_24190: CDP-6-deoxy-delta-3,4-glucoseen reductase [K00523; EC 1.17.1.1]

Compounds on the reference map, across all species:
UDP-glucose; D-Glucose; UDP-N-acetyl-alpha-D-glucosamine; UDP-alpha-D-galactose; D-Fructose 6-phosphate; D-Fructose; GDP-mannose; D-Glucose 1-phosphate; CMP-N-acetylneuraminate; N-Acetyl-D-glucosamine; D-Mannose; UDP-glucuronate; D-Xylose; UDP-D-xylose; D-Glucuronate; UDP-N-acetyl-D-galactosamine; D-Arabinose; L-Arabinose; alpha-D-Glucose; N-Acetylneuraminate; D-Mannose 6-phosphate; GDP-L-fucose; D-Glucosamine; D-Galacturonate; D-Glucosamine 6-phosphate; N-Acetyl-D-glucosamine 6-phosphate; GDP-glucose; alpha-D-Galactose 1-phosphate; Chitin; ADP-glucose; CDP-glucose; UDP-D-galacturonate; D-Mannose 1-phosphate; N-Acetyl-D-mannosamine; alpha-D-Glucose 6-phosphate; Pectin; Chitosan; UDP-L-arabinose; GDP-D-mannuronate; alpha-D-Galactose; Ferricytochrome b5; Ferrocytochrome b5; L-Fucose; UDP-N-acetylmuramate; N-Acetyl-D-galactosamine; UDP-N-acetyl-D-mannosamine; CDP-4-dehydro-6-deoxy-D-glucose; GDP-4-dehydro-6-deoxy-D-mannose; UDP-apiose; Chitobiose; CDP-abequose; UDP-L-rhamnose; GDP-L-galactose; 1,4-beta-D-Xylan; Arabinan; N-Acetylmuramate; GDP-6-deoxy-D-talose; L-Fucose 1-phosphate; GDP-6-deoxy-D-mannose; N-Glycoloyl-neuraminate; CDP-3,6-dideoxy-D-glucose; CDP-3,6-dideoxy-D-mannose; CMP-N-glycoloylneuraminate; UDP-alpha-D-galactofuranose; beta-L-Arabinose 1-phosphate; 1-Phospho-alpha-D-galacturonate; UDP-4-dehydro-6-deoxy-D-glucose; N-Acetyl-D-mannosamine 6-phosphate; CDP-4-dehydro-3,6-dideoxy-D-glucose; N-Acetyl-alpha-D-glucosamine 1-phosphate; UDP-N-acetyl-2-amino-2-deoxy-D-glucuronate; UDP-2-acetamido-4-dehydro-2,6-dideoxyglucose; UDP-2-acetamido-4-amino-2,4,6-trideoxy-alpha-D-glucose; UDP-N-acetyl-3-(1-carboxyvinyl)-D-glucosamine; D-Glucuronate 1-phosphate; D-Glucosaminide; alpha-D-Glucosamine 1-phosphate; UDP-N-acetyl-D-mannosaminouronate; N-Acetylneuraminate 9-phosphate; D-Galactosamine 6-phosphate; UDP-6-sulfoquinovose; UDP-N-acetyl-D-galactosaminuronic acid; GDP-L-gulose; UDP-L-Ara4N; UDP-L-Ara4FN; UDP-L-Ara4O; Undecaprenyl phosphate alpha-L-Ara4FN; Undecaprenyl phosphate alpha-L-Ara4N; alpha-D-Arabinopyranose 1-phosphate; N-Acetylmuramic acid 6-phosphate; GDP-D-arabinopyranose; CDP-4-dehydro-3,6-dideoxy-D-glucose epimer; CDP-ascarylose; UDP-4-keto-rhamnose; N-Acetyl-alpha-D-galactosamine 1-phosphate; UDP-L-arabinofuranose; UDP-2,3-diacetamido-2,3-dideoxy-alpha-D-glucuronate; UDP-2,3-diacetamido-2,3-dideoxy-alpha-D-mannuronate; 1,6-Anhydro-N-acetyl-beta-muramate; UDP-2-acetamido-2,6-dideoxy-beta-L-arabino-hexos-4-ulose; UDP-4-amino-4,6-dideoxy-N-acetyl-beta-L-altrosamine; UDP-2,4-bis(acetamido)-2,4,6-trideoxy-beta-L-altropyranose; 2,4-Bis(acetamido)-2,4,6-trideoxy-beta-L-altropyranose; Pseudaminic acid; CMP-pseudaminic acid; UDP-N,N'-diacetylbacillosamine; UDP-2-acetamido-3-amino-2,3-dideoxy-alpha-D-glucuronate; UDP-2-acetamido-2-deoxy-alpha-D-ribo-hex-3-uluronate; N,N'-Diacetyllegionaminate; CMP-N,N'-diacetyllegionaminate; 2,4-Diacetamido-2,4,6-trideoxy-D-mannopyranose; GDP-4-amino-4,6-dideoxy-alpha-D-mannose; GDP-4-acetamido-4,6-dideoxy-alpha-D-mannose; 3-Deoxy-D-glycero-D-galacto-non-2-ulopyranosonate; N-Acetylmuramic acid alpha-1-phosphate; 3-Deoxy-D-glycero-D-galacto-non-2-ulopyranosonate 9-phosphate; CMP-3-deoxy-D-glycero-D-galacto-non-2-ulopyranosonate; alpha-D-Galactosamine 1-phosphate; UDP-N-acetyl-alpha-D-xylosamine

Modules complete in this genome:
  UDP-Glc biosynthesis, Glc => UDP-Glc (M00549)
  UDP-GlcNAc biosynthesis, prokaryotes, Fru-6P => UDP-GlcNAc (M00909)
  UDP-MurNAc biosynthesis, Fru-6P => UDP-MurNAc (M00995)
  UDP-MurNAc biosynthesis, anhMurNAc => UDP-MurNAc (M00996)
  GDP-Man biosynthesis, Fru-6P => GDP-Man (M01000)

Related pathways:
  Glycolysis / Gluconeogenesis; Pentose and glucuronate interconversions; Fructose and mannose metabolism; Galactose metabolism; Ascorbate and aldarate metabolism; Starch and sucrose metabolism; Polyketide sugar unit biosynthesis; Acarbose and validamycin biosynthesis; Lipopolysaccharide biosynthesis; Peptidoglycan biosynthesis
